Ethanolamine degradation in Salmonella enterica subsp. enterica serovar Typhimurium str. SL1344

Class: Amine and polyamine degradation. Proteins placed by automatic annotation (unreviewed entries).

Member: ethanolamine ammonia-lyase (EC 4.3.1.7). Genes: eutB (SL1344_2421, A0A0H3NE30), eutC (SL1344_2420, A0A0H3NFN5)
  ethanolamine = acetaldehyde + NH4(+) [RHEA:15313]
Other members. Genes: eutA (SL1344_2422, A0A0H3NK44)
